# Pathways in cancer - Trichosurus vulpecula (common brushtail) (part 2 of 2)
KEGG pathway tvp05200
Organism: Trichosurus vulpecula (common brushtail) (Eukaryotes > Animals > Mammals > other Metatheria)
The steps and any description are KEGG's general ones. This genome's genes are matched to them by orthology.

Genes
AKT2 (118838525): RAC serine/threonine-protein kinase [K04456; EC 2.7.11.1]
AKT1 (118843286): RAC serine/threonine-protein kinase [K04456; EC 2.7.11.1]
AKT3 (118846414): RAC serine/threonine-protein kinase [K04456; EC 2.7.11.1]
MECOM (118848787): [histone H3]-lysine9 N-methyltransferase (ecotropic virus integration site 1 protein) [K04462; EC 2.1.1.367]
CHUK (118828849): inhibitor of nuclear factor kappa-B kinase subunit alpha [K04467; EC 2.7.11.10]
NFKB2 (118829106): nuclear factor of kappa light polypeptide gene enhancer in B-cells 2 [K04469]
RAD51 (118828754): DNA repair protein RAD51 [K04482]
TCF7L1 (118844387): transcription factor 7-like 1 [K04490]
TCF7L2 (118828293): transcription factor 7-like 2 [K04491]
LEF1 (118855312): lymphoid enhancer-binding factor 1 [K04492]
CREBBP (118831926): E1A/CREB-binding protein [K04498; EC 2.3.1.48]
EP300 (118850020): E1A/CREB-binding protein [K04498; EC 2.3.1.48]
SMAD2 (118847735): mothers against decapentaplegic homolog 2 [K04500]
118831683: mothers against decapentaplegic homolog 4 [K04501]
SMAD4 (118853504): mothers against decapentaplegic homolog 4 [K04501]
CCND1 (118852949): G1/S-specific cyclin-D1 [K04503]
PPARD (118857214): peroxisome proliferator-activated receptor delta [K04504]
ROCK1 (118847424): Rho-associated protein kinase 1 [K04514; EC 2.7.11.39]
CAMK2G (118828014): calcium/calmodulin-dependent protein kinase (CaM kinase) II [K04515; EC 2.7.11.17]
CAMK2B (118841496): calcium/calmodulin-dependent protein kinase (CaM kinase) II [K04515; EC 2.7.11.17]
CAMK2A (118844613): calcium/calmodulin-dependent protein kinase (CaM kinase) II [K04515; EC 2.7.11.17]
CAMK2D (118854006): calcium/calmodulin-dependent protein kinase (CaM kinase) II [K04515; EC 2.7.11.17]
GNB1 (118837923): guanine nucleotide-binding protein G(I)/G(S)/G(T) subunit beta-1 [K04536]
GNB2 (118856302): guanine nucleotide-binding protein G(I)/G(S)/G(T) subunit beta-2 [K04537]
GNB5 (118829064): guanine nucleotide-binding protein subunit beta-5 [K04539]
GNG3 (118854080): guanine nucleotide-binding protein G(I)/G(S)/G(O) subunit gamma-3 [K04540]
GNG4 (118847895): guanine nucleotide-binding protein G(I)/G(S)/G(O) subunit gamma-4 [K04541]
GNG5 (118845527): guanine nucleotide-binding protein G(I)/G(S)/G(O) subunit gamma-5 [K04542]
GNG7 (118847784): guanine nucleotide-binding protein G(I)/G(S)/G(O) subunit gamma-7 [K04543]
GNG8 (118835413): guanine nucleotide-binding protein G(I)/G(S)/G(O) subunit gamma-8 [K04544]
GNG10 (118834311): guanine nucleotide-binding protein G(I)/G(S)/G(O) subunit gamma-10 [K04545]
118830789: guanine nucleotide-binding protein G(I)/G(S)/G(O) subunit gamma-11 [K04546]
GNG13 (118830633): guanine nucleotide-binding protein G(I)/G(S)/G(O) subunit gamma-13 [K04547]
GNGT1 (118831635): guanine nucleotide-binding protein G(T) subunit gamma-T1 [K04548]
GNGT2 (118845915): guanine nucleotide-binding protein G(I)/G(S)/G(O) subunit gamma-T2 [K04549]
BCL2L1 (118843633): (RefSeq) bcl-2-like protein 1 isoform X1 [K04570]
GNAI2 (118831208): guanine nucleotide-binding protein G(i) subunit alpha [K04630]
GNAI1 (118851481): guanine nucleotide-binding protein G(i) subunit alpha [K04630]
GNAI3 (118856281): guanine nucleotide-binding protein G(i) subunit alpha [K04630]
GNAS (118840956): guanine nucleotide-binding protein G(s) subunit alpha [K04632]
GNAQ (118831200): guanine nucleotide-binding protein G(q) subunit alpha [K04634]
GNA11 (118848739): guanine nucleotide-binding protein subunit alpha-11 [K04635]
GNA13 (118846154): guanine nucleotide-binding protein subunit alpha-13 [K04639]
BMP4 (118840791): bone morphogenetic protein 4 isoform X1 [K04662]
TGFBR1 (118830837): TGF-beta receptor type-1 [K04674; EC 2.7.11.30]
SP1 (118849909): transcription factor Sp1 [K04684]
118830620: cyclin-dependent kinase inhibitor 2B [K04685]
118849748: interferon gamma [K04687]
118849785: interferon gamma [K04687]
118851250: interferon gamma [K04687]
118833525: ribosomal protein S6 kinase beta [K04688; EC 2.7.11.1]
RPS6KB1 (118847969): ribosomal protein S6 kinase beta [K04688; EC 2.7.11.1]
RPS6KB2 (118855264): ribosomal protein S6 kinase beta [K04688; EC 2.7.11.1]
STAT3 (118846384): signal transducer and activator of transcription 3 [K04692]
PIM1 (118855962): proto-oncogene serine/threonine-protein kinase Pim-1 [K04702; EC 2.7.11.1]
CBL (118837702): E3 ubiquitin-protein ligase CBL [K04707; EC 2.3.2.27]
XIAP (118832613): E3 ubiquitin-protein ligase XIAP [K04725; EC 2.3.2.27]
BID (118850136): BH3 interacting domain death agonist [K04726]
NFKBIA (118843820): NF-kappa-B inhibitor alpha [K04734]
RELA (118853831): transcription factor p65 [K04735]
CSF2RB (118849507): cytokine receptor common subunit beta [K04738]
IL6R (118847654): interleukin-6 receptor subunit alpha [K05055]
IL6ST (118851541): interleukin-6 receptor subunit beta isoform X1 [K05060]
CSF3R (118835589): granulocyte colony-stimulating factor receptor [K05061]
IL12RB1 (118833913): interleukin-12 receptor subunit beta-1 [K05063]
IL12RB2 (118848786): interleukin-12 receptor subunit beta-2 [K05064]
IL23R (118845405): interleukin-23 receptor [K05065]
118837246: granulocyte-macrophage colony-stimulating factor receptor alpha [K05066]
IL3RA (118839186): interleukin-3 receptor subunit alpha [K05066]
IL5RA (118831969): interleukin-5 receptor subunit alpha [K05067]
IL2RA (118851599): interleukin-2 receptor subunit alpha [K05068]
IL2RB (118851466): interleukin-2 receptor subunit beta [K05069]
IL4R (118831067): interleukin-4 receptor subunit alpha [K05071]
IL7R (118834973): interleukin-7 receptor subunit alpha isoform X1 [K05072]
IL15RA (118851461): interleukin-15 receptor subunit alpha [K05074]
IL13RA1 (118832748): interleukin-13 receptor subunit alpha-1 [K05076]
EPOR (118834663): erythropoietin receptor [K05079]
ERBB2 (118846485): receptor tyrosine-protein kinase erbB-2 [K05083; EC 2.7.10.1]
IGF1R (118828007): insulin-like growth factor 1 receptor [K05087; EC 2.7.10.1]
PDGFRB (118843247): platelet-derived growth factor receptor beta [K05089; EC 2.7.10.1]
CSF1R (118843193): macrophage colony-stimulating factor 1 receptor [K05090; EC 2.7.10.1]
KIT (118854059): proto-oncogene tyrosine-protein kinase Kit [K05091; EC 2.7.10.1]
FLT3 (118836882): fms-related tyrosine kinase 3 [K05092; EC 2.7.10.1]
FGFR2 (118828506): fibroblast growth factor receptor 2 [K05093; EC 2.7.10.1]
FGFR3 (118853037): fibroblast growth factor receptor 3 [K05094; EC 2.7.10.1]
FGFR4 (118843257): fibroblast growth factor receptor 4 [K05095; EC 2.7.10.1]
FLT4 (118843300): FMS-like tyrosine kinase 4 [K05097; EC 2.7.10.1]
MET (118850072): proto-oncogene tyrosine-protein kinase Met [K05099; EC 2.7.10.1]
ALK (118841343): anaplastic lymphoma kinase [K05119; EC 2.7.10.1]
RET (118828650): proto-oncogene tyrosine-protein kinase Ret [K05126; EC 2.7.10.1]
IFNAR1 (118838643): interferon alpha/beta receptor 1 [K05130]
IFNAR2 (118837703): interferon alpha/beta receptor 2 isoform X1 [K05131]
IFNGR1 (118856903): interferon gamma receptor 1 [K05132]
IFNGR2 (118838172): interferon gamma receptor 2 [K05133]
IL6 (118852003): interleukin-6 [K05405]
IL12A (118848889): interleukin-12 subunit alpha [K05406]
118831614: interferon alpha [K05414]
118831665: interferon alpha [K05414]
118831668: interferon alpha [K05414]
118831684: interferon alpha [K05414]
118833434: interferon alpha [K05414]
118833537: interferon alpha [K05414]
118833550: interferon alpha [K05414]
118833552: interferon alpha [K05414]
118833554: interferon alpha [K05414]
118833559: interferon alpha [K05414]
118833564: interferon alpha [K05414]
118833565: interferon alpha [K05414]
118833567: interferon alpha [K05414]
118833589: interferon alpha [K05414]
118833624: interferon alpha [K05414]
118840427: interferon alpha [K05414]
118840434: interferon alpha [K05414]
118840441: interferon alpha [K05414]
IL12B (118842089): interleukin-12 subunit beta [K05425]
IL23A (118849530): interleukin-23 subunit alpha [K05426]
IL5 (118844558): interleukin-5 [K05428]
IL2 (118852823): interleukin-2 [K05429]
IL4 (118841351): interleukin-4 [K05430]
IL7 (118829859): interleukin-7 [K05431]
IL15 (118853744): interleukin-15 isoform X1 [K05433]
118841971: interleukin 13 [K05435]
118841972: interleukin 13 [K05435]
EPO (118857944): erythropoietin [K05437]
VEGFA (118856250): vascular endothelial growth factor A [K05448]
VEGFD (118838316): vascular endothelial growth factor C/D [K05449]
VEGFC (118853587): vascular endothelial growth factor C/D [K05449]
FLT3LG (118838625): fms-related tyrosine kinase 3 ligand [K05454]
IGF1 (118849915): insulin-like growth factor 1 [K05459]
HGF (118850729): hepatocyte growth factor [K05460]
KITLG (118851772): KIT ligand [K05461]
LAMC1 (118845861): laminin, gamma 1 [K05635]
LAMB1 (118850596): laminin, beta 1 [K05636]
LAMA1 (118854247): laminin, alpha 1/2 [K05637]
LAMA2 (118856118): laminin, alpha 1/2 [K05637]
NFE2L2 (118836077): nuclear factor erythroid 2-related factor 2 [K05638]
118841911: cadherin 1, type 1, E-cadherin [K05689]
CTNNA3 (118828125): catenin alpha [K05691]
CTNNA1 (118843974): catenin alpha [K05691]
FN1 (118848489): fibronectin 1 [K05717]
ITGB1 (118849907): integrin beta 1 [K05719]
PTK2 (118833692): (RefSeq) focal adhesion kinase 1 isoform X1 [K05725; EC 2.7.10.2]
PLCB2 (118828622): phosphatidylinositol phospholipase C, beta [K05858; EC 3.1.4.11]
PLCB1 (118841591): phosphatidylinositol phospholipase C, beta [K05858; EC 3.1.4.11]
PLCB4 (118843823): phosphatidylinositol phospholipase C, beta [K05858; EC 3.1.4.11]
PLCB3 (118853803): phosphatidylinositol phospholipase C, beta [K05858; EC 3.1.4.11]
PLCG2 (118843532): phosphatidylinositol phospholipase C, gamma-2 [K05859; EC 3.1.4.11]
DLL4 (118827823): delta [K06051]
DLL3 (118836326): delta [K06051]
DLL1 (118858418): delta [K06051]
JAG1 (118843766): jagged-1 [K06052]
HES4 (118838342): hairy and enhancer of split 1 [K06054]
HES1 (118847973): hairy and enhancer of split 1 [K06054]
HDAC1 (118838093): histone deacetylase 1/2 [K06067; EC 3.5.1.98]
118843347: histone deacetylase 1/2 [K06067; EC 3.5.1.98]
HDAC2 (118857123): histone deacetylase 1/2 [K06067; EC 3.5.1.98]
PTCH1 (118834828): patched 1 [K06225]
SMO (118849747): smoothened [K06226]
SUFU (118828768): suppressor of fused [K06229]
GLI3 (118831355): zinc finger protein GLI3 [K06230]
HHIP (118853015): hedgehog interacting protein [K06231]
COL4A2 (118846493): collagen type IV alpha [K06237]
COL4A1 (118846494): collagen type IV alpha [K06237]
COL4A3 (118847103): collagen type IV alpha [K06237]
COL4A4 (118849232): collagen type IV alpha [K06237]
LAMA3 (118836435): laminin, alpha 3/5 [K06240]
LAMA5 (118842327): laminin, alpha 3/5 [K06240]
LAMA4 (118856305): laminin, alpha 4 [K06241]
LAMB2 (118831353): laminin, beta 2 [K06243]
118832225: laminin, beta 2 [K06243]
LAMB3 (118845306): laminin, beta 3 [K06244]
LAMB4 (118850592): laminin, beta 4 [K06245]
LAMC2 (118848072): laminin, gamma 2 [K06246]
LAMC3 (118844902): laminin, gamma 3 [K06247]
ITGA2B (118849079): (RefSeq) integrin alpha-IIb [K06476]
ITGA2 (118852212): integrin alpha 2 [K06481]
ITGA3 (118848759): integrin alpha 3 [K06482]
ITGA6 (118838223): integrin alpha 6 [K06485]
ITGAV (118836076): integrin alpha V [K06487]
RB1 (118839187): (RefSeq) retinoblastoma-associated protein [K06618]
ABL1 (118843433): abelson tyrosine-protein kinase 1 [K06619; EC 2.7.10.2]
E2F3 (118843101): transcription factor E2F3 [K06620]
CDKN1B (118850228): cyclin-dependent kinase inhibitor 1B [K06624]
CDKN1A (118856042): cyclin-dependent kinase inhibitor 1A [K06625]
CCNE2 (118834852): G1/S-specific cyclin-E1 [K06626]
CCNE1 (118840887): G1/S-specific cyclin-E1 [K06626]
118847381: LOW QUALITY PROTEIN: cyclin-A2-like [K06627]
CCNA2 (118854032): cyclin-A2 [K06627]
MDM2 (118851805): E3 ubiquitin-protein ligase Mdm2 [K06643; EC 2.3.2.27]
DCC (118853173): deleted in colorectal carcinoma [K06765]
FOXO1 (118836145): forkhead box protein O1 [K07201]
MTOR (118835837): serine/threonine-protein kinase mTOR [K07203; EC 2.7.11.1]
IKBKB (118843636): inhibitor of nuclear factor kappa-B kinase subunit beta [K07209; EC 2.7.11.10]
IKBKG (118833128): inhibitor of nuclear factor kappa-B kinase subunit gamma [K07210]
SLC2A1 (118839846): MFS transporter, SP family, solute carrier family 2 (facilitated glucose transporter), member 1 [K07299]
ARHGEF12 (118837810): Rho guanine nucleotide exchange factor 12 [K07532]
118830561: GTPase HRas-like [K07827]
118833361: ras-like protein [K07827]
NRAS (118856865): GTPase NRas [K07828]
RALA (118831515): Ras-related protein Ral-A [K07834]
118833551: Ras-related protein Ral-A [K07834]
RALB (118839087): Ras-related protein Ral-B [K07835]
RAC2 (118850340): Ras-related C3 botulinum toxin substrate 2 [K07860]
RAC3 (118846319): Ras-related C3 botulinum toxin substrate 3 [K07861]
RASSF5 (118845342): Ras association domain-containing protein 5 [K08015]
ADCY1 (118831094): adenylate cyclase type 1 [K08041; EC 4.6.1.1]
118838251: adenylate cyclase 2 [K08042; EC 4.6.1.1]
ADCY3 (118841840): adenylate cyclase type 3 [K08043; EC 4.6.1.1]
ADCY4 (118830153): adenylate cyclase type 4 [K08044; EC 4.6.1.1]
ADCY5 (118837516): adenylate cyclase type 5 [K08045; EC 4.6.1.1]
ADCY6 (118850104): adenylate cyclase type 6 isoform X1 [K08046; EC 4.6.1.1]
ADCY7 (118844654): adenylate cyclase type 7 [K08047; EC 4.6.1.1]
ADCY8 (118854947): adenylate cyclase type 8 [K08048; EC 4.6.1.1]
ADCY9 (118830945): adenylate cyclase type 9 isoform X1 [K08049; EC 4.6.1.1]
HIF1A (118828341): hypoxia-inducible factor 1 alpha [K08268]
RUNX1 (118839706): runt-related transcription factor 1 [K08367]
LPAR5 (118849679): lysophosphatidic acid receptor 5 [K08390]
RXRA (118843724): retinoid X receptor alpha [K08524]
RXRB (118856106): retinoid X receptor beta [K08525]
RXRG (118845846): retinoid X receptor gamma [K08526]
RARA (118848671): retinoic acid receptor alpha [K08527]
RARB (118851641): retinoic acid receptor beta [K08528]
PPARG (118830830): peroxisome proliferator-activated receptor gamma [K08530]
ESR1 (118856706): estrogen receptor alpha [K08550]
ESR2 (118829394): estrogen receptor beta [K08551]
AR (118833004): androgen receptor [K08557]
RALGDS (118843760): ral guanine nucleotide dissociation stimulator [K08732]
APPL1 (118830691): DCC-interacting protein 13 alpha [K08733]
MLH1 (118831292): DNA mismatch repair protein MLH1 [K08734]
MSH2 (118843541): DNA mismatch repair protein MSH2 [K08735]
MSH3 (118854257): DNA mismatch repair protein MSH3 [K08736]
MSH6 (118841169): DNA mismatch repair protein MSH6 [K08737]
RALBP1 (118850709): RalA-binding protein 1 [K08773]
TGFA (118843298): transforming growth factor, alpha [K08774]
BRCA2 (118840468): breast cancer 2 susceptibility protein [K08775]
118829639: death-associated protein kinase 3-like [K08803; EC 2.7.11.1]
PIM2 (118833288): proto-oncogene serine/threonine-protein kinase Pim-2 [K08806; EC 2.7.11.1]
ARAF (118832833): A-Raf proto-oncogene serine/threonine-protein kinase [K08845; EC 2.7.11.1]
BCR (118831320): breakpoint cluster region protein [K08878; EC 2.7.11.1]
CEBPA (118844397): CCAAT/enhancer binding protein (C/EBP), alpha [K09055]
HEYL (118835569): hairy and enhancer of split related with YRPW motif [K09091]
HEY2 (118855952): hairy and enhancer of split related with YRPW motif [K09091]
HEY1 (118856230): hairy and enhancer of split related with YRPW motif [K09091]
EPAS1 (118844333): hypoxia-inducible factor 2 alpha [K09095]
ARNT (118858512): aryl hydrocarbon receptor nuclear translocator [K09097]
NCOA1 (118840782): nuclear receptor coactivator 1 [K09101; EC 2.3.1.48]
CCDC6 (118828420): coiled-coil domain-containing protein 6 [K09288]
NCOA4 (118830189): nuclear receptor coactivator 4 [K09289]
TPR (118846321): nucleoprotein TPR [K09291]
TFG (118836147): protein TFG [K09292]
NKX3-1 (118844286): homeobox protein Nkx-3.1 [K09348]
E2F2 (118838935): transcription factor E2F2 [K09389]
SPI1 (118852600): transcription factor PU.1 [K09438]
MITF (118831184): microphthalmia-associated transcription factor [K09455]
EGLN3 (118829975): hypoxia-inducible factor prolyl hydroxylase [K09592; EC 1.14.11.29]
118839143: hypoxia-inducible factor prolyl hydroxylase [K09592; EC 1.14.11.29]
EGLN2 (118840028): hypoxia-inducible factor prolyl hydroxylase [K09592; EC 1.14.11.29]
EGLN1 (118846192): hypoxia-inducible factor prolyl hydroxylase [K09592; EC 1.14.11.29]
AGT (118849060): angiotensinogen [K09821]
TRAF4 (118858665): TNF receptor-associated factor 4 [K09848]
TRAF5 (118849057): TNF receptor-associated factor 5 [K09849]
RASSF1 (118831369): Ras association domain-containing protein 1 [K09850]
118853673: interleukin 8 [K10030]
CXCL12 (118828717): stromal cell-derived factor 1 [K10031]
RUNX1T1 (118858417): CBFA2/RNUX1 translocation partner 1 [K10053]
PML (118828313): E3 SUMO-protein ligase PML [K10054; EC 2.3.2.-]
ZBTB16 (118836015): zinc finger and BTB domain-containing protein 16 [K10055]
JUP (118847838): junction plakoglobin [K10056]
BBC3 (118839422): Bcl-2-binding component 3 [K10132]
DDB2 (118853234): DNA damage-binding protein 2 [K10140]
CCND2 (118851637): G1/S-specific cyclin-D2 [K10151]
CCND3 (118856206): G1/S-specific cyclin-D3 [K10152]
KEAP1 (118828234): kelch-like protein 19 [K10456]
ZBTB17 (118839701): zinc finger and BTB domain-containing protein 17 [K10500]
PTCH2 (118847766): patched 2 [K11101]
118838406: telomerase reverse transcriptase [K11126; EC 2.7.7.49]
TERT (118859005): telomerase reverse transcriptase [K11126; EC 2.7.7.49]
JAK1 (118847807): Janus kinase 1 [K11217; EC 2.7.10.2]
JAK3 (118834665): Janus kinase 3 [K11218; EC 2.7.10.2]
STAT1 (118836098): signal transducer and activator of transcription 1 [K11220]
STAT2 (118849960): signal transducer and activator of transcription 2 [K11221]
STAT4 (118837836): signal transducer and activator of transcription 4 [K11222]
STAT5A (118846383): signal transducer and activator of transcription 5A [K11223]
118845877: signal transducer and activator of transcription 5B [K11224]
STAT6 (118850506): signal transducer and activator of transcription 6 [K11225]
NCOA3 (118841761): nuclear receptor coactivator 3 [K11256; EC 2.3.1.48]
PTGS2 (118846778): prostaglandin-endoperoxide synthase 2 [K11987; EC 1.14.99.1]
SHH (118852186): sonic hedgehog [K11988]
ARHGEF1 (118838450): Rho guanine nucleotide exchange factor 1 [K12330]
ARHGEF11 (118846146): Rho guanine nucleotide exchange factor 11 [K12331]
RASGRP2 (118853027): RAS guanyl-releasing protein 2 [K12361]
118839898: RAS guanyl-releasing protein 3 [K12362]
RASGRP3 (118843973): RAS guanyl-releasing protein 3 [K12362]
RASGRP4 (118840356): RAS guanyl-releasing protein 4 [K12363]
NOS2 (118857476): nitric-oxide synthase, inducible [K13241; EC 1.14.13.39]
TGFB1 (118838177): transforming growth factor beta-1 proprotein [K13375]
TGFB2 (118847514): transforming growth factor beta-2 proprotein [K13376]
TGFB3 (118828064): transforming growth factor beta-3 proprotein [K13377]
IGF2 (118833285): insulin-like growth factor 2 [K13769]
BAK1 (118857067): Bcl-2 homologous antagonist/killer [K14021]
ARNT2 (118830212): aryl hydrocarbon receptor nuclear translocator 2 [K15589]
BIRC7 (118840885): baculoviral IAP repeat-containing protein 7/8 [K16061]
BCL2L11 (118843264): Bcl-2-like protein 11 [K16341]
EDN1 (118828719): endothelin-1 [K16366]
GLI1 (118852080): zinc finger protein GLI1 [K16797]
GLI2 (118838436): zinc finger protein GLI2 [K16798]
VEGFB (118855211): vascular endothelial growth factor B [K16858]
PGF (118829875): placenta growth factor [K16859]
PDGFB (118849738): platelet-derived growth factor subunit B [K17386]
ROCK2 (118842885): Rho-associated protein kinase 2 [K17388; EC 2.7.11.39]
E2F1 (118843580): transcription factor E2F1 [K17454]
FGF1 (118841727): fibroblast growth factor 1 [K18496]
FGF2 (118854783): fibroblast growth factor 2 [K18497]
KIF7 (118830047): kinesin family member 7 [K18806]
PLEKHG5 (118837452): pleckstrin homology domain-containing family G member 5 [K19464]
PRKCB (118831716): classical protein kinase C beta type [K19662; EC 2.7.11.13]
PRKCG (118839200): classical protein kinase C gamma type [K19663; EC 2.7.11.13]
NOTCH2 (118858586): Notch 2 [K20994]
NOTCH3 (118829367): Notch 3 [K20995]
NOTCH4 (118858357): Notch 4 [K20996]
118829548: bone morphogenetic protein 2 [K21283]
BMP2 (118844876): bone morphogenetic protein 2 [K21283]
JAG2 (118844672): jagged-2 [K21635]
TXNRD3 (118831423): thioredoxin reductase (NADPH) [K22182; EC 1.8.1.9]
TXNRD1 (118850687): thioredoxin reductase (NADPH) [K22182; EC 1.8.1.9]
TXNRD2 (118857112): thioredoxin reductase (NADPH) [K22182; EC 1.8.1.9]
FGF23 (118851892): fibroblast growth factor 23 [K22428]
FGF21 (118838703): fibroblast growth factor 21 [K22429]
FGF19 (118852786): fibroblast growth factor 19 [K22603]
SMAD3 (118830096): mothers against decapentaplegic homolog 3 [K23605]
